Flagellar assembly - Stutzerimonas degradans
KEGG pathway sdeg02040
Organism: Stutzerimonas degradans (Prokaryotes > Bacteria > other Gammaproteobacteria > Stutzerimonas)
Projected from a reference pathway through KEGG orthologs, so not all of it need apply to this organism.
Class: Cellular Processes > Cell motility

[Genes]
* GOM96_10930: flagellar hook-basal body protein FliE [K02408]
* fliE (GOM96_04940): flagellar hook-basal body complex protein FliE [K02408]
* fliF (GOM96_10935): flagellar M-ring protein FliF [K02409]
* fliF (GOM96_04935): flagellar basal body M-ring protein FliF [K02409]
* fliG (GOM96_10940): flagellar motor switch protein FliG [K02410]
* fliG (GOM96_04930): flagellar motor switch protein FliG [K02410]
* GOM96_10945: flagellar assembly protein H [K02411]
* fliH (GOM96_04925): flagellar assembly protein FliH [K02411]
* fliI (GOM96_10950): flagellar protein export ATPase FliI [K02412; EC 7.4.2.8]
* fliI (GOM96_04920): flagellar protein export ATPase FliI [K02412; EC 7.4.2.8]
* fliJ (GOM96_04915): flagella biosynthesis chaperone FliJ [K02413]
* GOM96_04895: flagellar hook-length control protein FliK [K02414]
* fliL (GOM96_09485): flagellar basal body-associated protein FliL [K02415]
* fliL (GOM96_04890): flagellar basal body-associated protein FliL [K02415]
* fliM (GOM96_04885): flagellar motor switch protein FliM [K02416]
* GOM96_10920: hypothetical protein [K02416]
* fliN (GOM96_10915): flagellar motor switch protein FliN [K02417]
* fliN (GOM96_04880): flagellar motor switch protein FliN [K02417]
* fliO (GOM96_04875): flagellar biosynthetic protein FliO [K02418]
* fliP (GOM96_10910): flagellar type III secretion system pore protein FliP [K02419]
* fliP (GOM96_04870): flagellar type III secretion system pore protein FliP [K02419]
* fliQ (GOM96_10905): flagellar type III secretion system protein FliQ [K02420]
* fliQ (GOM96_04865): flagellar biosynthesis protein FliQ [K02420]
* fliR (GOM96_10900): flagellar biosynthetic protein FliR [K02421]
* fliR (GOM96_04860): flagellar type III secretion system protein FliR [K02421]
* flhA (GOM96_10890): flagellar type III secretion system protein FlhA [K02400]
* flhA (GOM96_04845): flagellar biosynthesis protein FlhA [K02400]
* flhB (GOM96_10895): flagellar type III secretion system protein FlhB [K02401]
* flhB (GOM96_04855): flagellar type III secretion system protein FlhB [K02401]
* flgA (GOM96_05560): flagellar basal body P-ring formation protein FlgA [K02386]
* flgB (GOM96_11030): flagellar basal body rod protein FlgB [K02387]
* flgB (GOM96_05545): flagellar basal body rod protein FlgB [K02387]
* flgC (GOM96_11035): flagellar basal body rod protein FlgC [K02388]
* flgC (GOM96_05540): flagellar basal body rod protein FlgC [K02388]
* flgD (GOM96_11040): flagellar hook assembly protein FlgD [K02389]
* flgD (GOM96_05535): flagellar hook assembly protein FlgD [K02389]
* flaE (GOM96_11045): flagellar basal body protein FlaE [K02390]
* GOM96_05530: flagellar hook-basal body complex protein [K02390]
* GOM96_11050: flagellar hook-basal body complex protein [K02391]
* flgF (GOM96_05525): flagellar basal-body rod protein FlgF [K02391]
* flgG (GOM96_11055): flagellar basal-body rod protein FlgG [K02392]
* flgG (GOM96_05520): flagellar basal-body rod protein FlgG [K02392]
* flgH (GOM96_11060): flagellar basal body L-ring protein FlgH [K02393]
* flgH (GOM96_05515): flagellar basal body L-ring protein FlgH [K02393]
* flgI (GOM96_11065): flagellar basal body P-ring protein FlgI [K02394]
* flgI (GOM96_05510): flagellar basal body P-ring protein FlgI [K02394]
* flgJ (GOM96_05505): flagellar assembly peptidoglycan hydrolase FlgJ [K02395]
* flgK (GOM96_11075): flagellar hook-associated protein FlgK [K02396]
* flgK (GOM96_05500): flagellar hook-associated protein FlgK [K02396]
* flgL (GOM96_11080): flagellar hook-associated protein 3 [K02397]
* flgL (GOM96_05495): flagellar hook-associated protein FlgL [K02397]
* GOM96_15345: OmpA family protein [K21218]
* GOM96_11020: Lateral flagellin [K02406]
* GOM96_00465: flagellin [K02406]
* fliD (GOM96_00475): flagellar filament capping protein FliD [K02407]
* fliD (GOM96_10970): flagellar filament capping protein FliD [K02407]
* fliS (GOM96_10975): flagellar export chaperone FliS [K02422]
* fliS (GOM96_00480): flagellar export chaperone FliS [K02422]
* GOM96_04710: flagellar protein FliT [K02423]
* motA (GOM96_11000): flagellar motor stator protein MotA [K02556]
* motA (GOM96_08210): flagellar motor stator protein MotA [K02556]
* GOM96_04570: chemotaxis protein MotA [K02556]
* GOM96_04805: flagellar motor protein [K02556]
* GOM96_11005: OmpA family protein [K02557]
* motB (GOM96_08205): flagellar motor protein MotB [K02557]
* GOM96_04575: OmpA family protein [K02557]
* motD (GOM96_04800): flagellar motor protein MotD [K02557]
* flgM (GOM96_05565): flagellar biosynthesis anti-sigma factor FlgM [K02398]
* flgM (GOM96_10960): flagellar biosynthesis anti-sigma factor FlgM [K02398]
* GOM96_05570: flagellar protein FlgN [K02399]
* rpoD (GOM96_12800): RNA polymerase sigma factor RpoD [K03086]
* GOM96_04705: AAA domain-containing protein [K10941]
* GOM96_14515: RNA polymerase factor sigma-54 [K03092]
* GOM96_04695: response regulator [K10943]
* GOM96_10925: AAA domain-containing protein [K10943]
* GOM96_10995: FliA/WhiG family RNA polymerase sigma factor [K02405]
* GOM96_04830: FliA/WhiG family RNA polymerase sigma factor [K02405]
